A KEGG organism pathway
Organism: Allochromatium tepidum (Prokaryotes > Bacteria > other Gammaproteobacteria > Allochromatium)
Derived from the reference map by orthology, which does not show that the pathway is active here.

Genes
ddlB (Atep_03060): D-alanine--D-alanine ligase [K01921; EC 6.3.2.4]
dadX (Atep_22040): alanine racemase, catabolic [K01775; EC 5.1.1.1]
murF (Atep_02990): UDP-N-acetylmuramoyl-tripeptide--D-alanyl-D-alanine ligase [K01929; EC 6.3.2.10]
mraY (Atep_03000): phospho-N-acetylmuramoyl-pentapeptide-transferase [K01000; EC 2.7.8.13]
murG (Atep_03030): UDP-N-acetylglucosamine--N-acetylmuramyl-(pentapeptide) pyrophosphoryl-undecaprenol N-acetylglucosamine transferase [K02563; EC 2.4.1.227]

Name of this pathway: Vancomycin resistance - Allochromatium tepidum
KEGG pathway atep01502
Class: Human Diseases > Drug resistance: antimicrobial
